Oxidative phosphorylation in Pandoraea terrigena

Class: Energy metabolism. Proteins placed by automatic annotation (unreviewed entries).

Member: cytochrome-c oxidase (EC 7.1.1.9). Genes: PTE31013_00547 (A0A5E4S6J0), PTE31013_02824 (A0A5E4VT80)
  4 Fe(II)-[cytochrome c] + O2 + 8 H(+)(in) = 4 Fe(III)-[cytochrome c] + 2 H2O + 4 H(+)(out) [RHEA:11436]
